AMP biosynthesis via salvage pathway in Candidatus Nitrospira inopinata

Class: Purine metabolism. Proteins placed by automatic annotation (unreviewed entries).

Sub-pathway: AMP from ADP
Step 1 of 1: adenylate kinase (EC 2.7.4.3). Genes: adk (NITINOP_1752, A0A0S4KQT4)
  AMP + ATP = 2 ADP [RHEA:12973]

Sub-pathway: AMP from adenine
Step 1 of 1: adenine phosphoribosyltransferase (EC 2.4.2.7). Genes: apt (NITINOP_3216, A0A0S4KUU6)
  AMP + diphosphate = 5-phospho-alpha-D-ribose 1-diphosphate + adenine [RHEA:16609]
